One subsystem of Gut microbiome atlas model msp_1711, a genome-scale metabolic model of unclassified Roseburia (metagenomic species pangenome msp_1711): 4 reactions.
The model file names no subsystems; reactions are grouped by the subsystem or pathway that their identifiers have in BiGG, VMH, KEGG or MetaCyc, so a group may be only a fragment of its pathway.

reaction | equation | compartment | EC | gene rule | PMID
L-Tyrosine:2-oxoglutarate aminotransferase | 2-Oxoglutarate + L-Tyrosine <-> L-Glutamate + p-hydroxyphenylpyruvate | cytosol | 2.6.1.1, 2.6.1.1, 2.6.1.9, 2.6.1.5, 2.6.1.57, 2.6.1.9 | - | -
2-octaprenyl-6-hydroxyphenol methylase | S-Adenosyl-L-methionine + 2-Octaprenyl-6-hydroxyphenol -> S-Adenosyl-homocysteine + H+ + 2-Octaprenyl-6-methoxyphenol | cytosol | 2.1.1.64 | - | -
3-demethylubiquinone-9 3-o-methyltransferase | S-Adenosyl-L-methionine + 2-Octaprenyl-3-methyl-5-hydroxy-6-methoxy-1,4-benzoquinone <-> S-Adenosyl-homocysteine + Ubiquinone-8 | cytosol | 2.1.1.64 | - | -
S-adenosyl-L-methionine:3-polyprenylcatechol 1-O-methyltransferase | S-Adenosyl-L-methionine + 3-Polyprenylcatechol <-> S-Adenosyl-homocysteine + 2-Polyprenyl-6-methoxyphenol | cytosol | 2.1.1.- | - | -

Subsystem: Ubiquinone and other terpenoid-quinone biosynthesis